Organism: Anaerobranca gottschalkii DSM 13577. Proteins placed by automatic annotation (unreviewed entries).

Sub-pathway: (S)-tetrahydrodipicolinate from L-aspartate
Step 1 of 4: aspartate kinase (EC 2.7.2.4). Genes: SAMN03080614_100745 (A0A1H9Z8G6), SAMN03080614_10688 (A0A1I0CD26)
  L-aspartate + ATP = 4-phospho-L-aspartate + ADP [RHEA:23776]
Step 2 of 4: aspartate-semialdehyde dehydrogenase (EC 1.2.1.11). Genes: asd (SAMN03080614_100746, A0A1H9Z8M6)
  L-aspartate 4-semialdehyde + phosphate + NADP(+) = 4-phospho-L-aspartate + NADPH + H(+) [RHEA:24284]
Step 3 of 4: 4-hydroxy-tetrahydrodipicolinate synthase (EC 4.3.3.7). Genes: dapA (SAMN03080614_100744, A0A1H9Z8N5)
  L-aspartate 4-semialdehyde + pyruvate = (2S,4S)-4-hydroxy-2,3,4,5-tetrahydrodipicolinate + H2O + H(+) [RHEA:34171]
Step 4 of 4: 4-hydroxy-tetrahydrodipicolinate reductase (EC 1.17.1.8). Genes: dapB (SAMN03080614_10394, A0A1I0BF97)
  (S)-2,3,4,5-tetrahydrodipicolinate + NADP(+) + H2O = (2S,4S)-4-hydroxy-2,3,4,5-tetrahydrodipicolinate + NADPH + H(+) [RHEA:35331]
  (S)-2,3,4,5-tetrahydrodipicolinate + NAD(+) + H2O = (2S,4S)-4-hydroxy-2,3,4,5-tetrahydrodipicolinate + NADH + H(+) [RHEA:35323]

Sub-pathway: LL-2,6-diaminopimelate from (S)-tetrahydrodipicolinate (acetylase route)
Step 1 of 3: tetrahydrodipicolinate N-acetyltransferase (EC 2.3.1.89). Genes: dapH (SAMN03080614_10687, A0A1I0CCZ2)
  (S)-2,3,4,5-tetrahydrodipicolinate + acetyl-CoA + H2O = L-2-acetamido-6-oxoheptanedioate + CoA [RHEA:13085]

Sub-pathway: DL-2,6-diaminopimelate from LL-2,6-diaminopimelate
Step 1 of 1: diaminopimelate epimerase (EC 5.1.1.7). Genes: dapF (SAMN03080614_102316, A0A1I0AMX4)
  (2S,6S)-2,6-diaminopimelate = meso-2,6-diaminopimelate [RHEA:15393]

Sub-pathway: L-lysine from DL-2,6-diaminopimelate
Step 1 of 1: diaminopimelate decarboxylase (EC 4.1.1.20). Genes: lysA (SAMN03080614_10336, A0A1I0B730)
  meso-2,6-diaminopimelate + H(+) = L-lysine + CO2 [RHEA:15101]

Pathway: L-lysine biosynthesis via DAP pathway (amino-acid biosynthesis) in Anaerobranca gottschalkii DSM 13577.
